Pathway: Glycosaminoglycan biosynthesis - chondroitin sulfate / dermatan sulfate - Varroa jacobsoni
KEGG pathway vja00532
Organism: Varroa jacobsoni (Eukaryotes > Animals > other Arthropods > Chelicerates)
Genes are placed on KEGG's reference pathway by orthology. The organism may not use every step.
Class: Metabolism > Glycan biosynthesis and metabolism

Glycosaminoglycans (GAGs) are linear polysaccharide chains consisting of repeating disaccharide units and form proteglycans by covalently attaching to their core proteins. Chondroitin sulfate (CS) is a glycosaminoglycan with the disaccharide unit of beta-D-galactosamine (GalNAc) and beta-D-glucuronic acid (GlcA), and often modified with ester-linked sulfate at certain positions. Dermatan sulfate (DS) is a modified form of CS, in which a portion of D-glucuronate residues is epimerized to L-iduronates (IdoA). CS and DS are linked to serine residues in core proteins via a linkage tetrasaccharide formed by the transfer of xylose and three more residues. The assembly process of CS is initiated by transferring GalNAc residue to the linkage tetrasaccharide. The polymerization is catalyzed by bifunctional enzymes (chondroitin synthases) possessing both beta 1,3 glucuronosyltransferase and beta 1,4 N-acetylgalactosaminyltransferase activities. Chondroitin polymerization also requires the action of the chondroitin polymerizing factor. There are various O-sulfation patterns in CS and DS, where 4-O sulfation and 6-O sulfation of GalNAc and 2-O-sulfation of the uronic acids (GlcA / IdoA) are mainly found.

Glycosaminoglycan biosynthesis, linkage tetrasaccharide (module M00057, complete in this genome):
(1) [Protein]-L-serine => (Xyl)1 (Ser)1. UDP-D-xylose + [Protein]-L-serine <=> UDP + G00154 (R05925, EC 2.4.2.26). Catalysed by protein xylosyltransferase: oxt (111265334).
(2) (Xyl)1 (Ser)1 => (Gal)1 (Xyl)1 (Ser)1. UDP-D-galactose + G00154 <=> UDP + G00155 (R05926, EC 2.4.1.133). Catalysed by xylosylprotein 4-beta-galactosyltransferase: beta4GalT7 (111268066).
(3) (Gal)1 (Xyl)1 (Ser)1 => (Gal)2 (Xyl)1 (Ser)1. UDP-D-galactose + G00155 <=> UDP + G00156 (R05927, EC 2.4.1.134). Catalysed by galactosylxylosylprotein 3-beta-galactosyltransferase: 111270592.
(4) (Gal)2 (Xyl)1 (Ser)1 => (Gal)2 (GlcA)1 (Xyl)1 (Ser)1. UDP-D-glucuronate + G00156 <=> UDP + G00157 (R05928, EC 2.4.1.135). Catalysed by galactosylgalactosylxylosylprotein 3-beta-glucuronosyltransferase 3: 111268405.

Glycosaminoglycan biosynthesis, chondroitin sulfate backbone (module M00058, partly present):
(1) (Gal)2 (GlcA)1 (Xyl)1 (Ser)1 => (Gal)2 (GalNAc)1 (GlcA)1 (Xyl)1 (Ser)1. Reaction R05929. No gene is listed for this step.
(2) (Gal)2 (GalNAc)1 (GlcA)1 (Xyl)1 (Ser)1 => (Gal)2 (GalNAc)1 (GlcA)2 (Xyl)1 (Ser)1. UDP-D-glucuronate + G00158 <=> UDP + G00159 (R05931, EC 2.4.1.226). Catalysed by chondroitin polymerizing factor: Chpf (111259714); chondroitin sulfate synthase: 111262423.
(3) (Gal)2 (GalNAc)1 (GlcA)2 (Xyl)1 (Ser)1 => (Gal)2 (GalNAc)2 (GlcA)2 (Xyl)1 (Ser)1. UDP-N-acetyl-D-galactosamine + G00159 <=> UDP + G00160 (R05932, EC 2.4.1.175). Catalysed by chondroitin polymerizing factor: Chpf; chondroitin sulfate synthase: 111262423.

Modules complete in this genome:
  Glycosaminoglycan biosynthesis, linkage tetrasaccharide (M00057)
